# Aminoacyl-tRNA biosynthesis - Halorhabdus sp. BNX81
KEGG pathway habn00970
Organism: Halorhabdus sp. BNX81 (Prokaryotes > Archaea > Methanobacteriota > Halorhabdus)
Genes are placed on KEGG's reference pathway by orthology. The organism may not use every step.
Class: Genetic Information Processing > Translation

Reactions
- L-Tyrosine => L-Tyrosyl-tRNA(Tyr). ATP + L-Tyrosine + tRNA(Tyr) <=> AMP + Diphosphate + L-Tyrosyl-tRNA(Tyr) (R02918, EC 6.1.1.1). Catalysed by tyrosyl-tRNA synthetase: tyrS (HBNXHr_2018).
- L-Alanine => L-Alanyl-tRNA. ATP + L-Alanine + tRNA(Ala) <=> AMP + Diphosphate + L-Alanyl-tRNA (R03038, EC 6.1.1.7). Catalysed by alanyl-tRNA synthetase: alaS (HBNXHr_2577).
- L-Arginine => L-Arginyl-tRNA(Arg). ATP + L-Arginine + tRNA(Arg) <=> AMP + Diphosphate + L-Arginyl-tRNA(Arg) (R03646, EC 6.1.1.19). Catalysed by arginyl-tRNA synthetase: argS (HBNXHr_2504).
- L-Aspartate => L-Aspartyl-tRNA(Asn). ATP + L-Aspartate + tRNA(Asn) <=> AMP + Diphosphate + L-Aspartyl-tRNA(Asn) (R03647, EC 6.1.1.23). Catalysed by nondiscriminating aspartyl-tRNA synthetase: aspC (HBNXHr_1839).
- L-Asparaginyl-tRNA(Asn) => L-Aspartyl-tRNA(Asn). L-Asparaginyl-tRNA(Asn) + L-Glutamate + Orthophosphate + ADP <=> L-Aspartyl-tRNA(Asn) + L-Glutamine + ATP + H2O (R04212, EC 6.3.5.6). Catalysed by aspartyl-tRNA(Asn)/glutamyl-tRNA(Gln) amidotransferase subunit A: gatA (HBNXHr_1419); aspartyl-tRNA(Asn)/glutamyl-tRNA(Gln) amidotransferase subunit B: gatB (HBNXHr_1832); aspartyl-tRNA(Asn)/glutamyl-tRNA(Gln) amidotransferase subunit C: gatC (HBNXHr_1418).
- L-Cysteine => L-Cysteinyl-tRNA(Cys). ATP + L-Cysteine + tRNA(Cys) <=> AMP + Diphosphate + L-Cysteinyl-tRNA(Cys) (R03650, EC 6.1.1.16). Catalysed by cysteinyl-tRNA synthetase: cysS (HBNXHr_1387).
- Glutaminyl-tRNA => L-Glutamyl-tRNA(Gln). Glutaminyl-tRNA + L-Glutamate + Orthophosphate + ADP <=> L-Glutamyl-tRNA(Gln) + L-Glutamine + ATP + H2O (R03905, EC 6.3.5.7). Catalysed by aspartyl-tRNA(Asn)/glutamyl-tRNA(Gln) amidotransferase subunit A: gatA; aspartyl-tRNA(Asn)/glutamyl-tRNA(Gln) amidotransferase subunit B: gatB; aspartyl-tRNA(Asn)/glutamyl-tRNA(Gln) amidotransferase subunit C: gatC; glutamyl-tRNA(Gln) amidotransferase subunit E: gatE (HBNXHr_1909); glutamyl-tRNA(Gln) amidotransferase subunit D: gatD (HBNXHr_1564).
- Glycine => Glycyl-tRNA(Gly). ATP + Glycine + tRNA(Gly) <=> AMP + Diphosphate + Glycyl-tRNA(Gly) (R03654, EC 6.1.1.14). Catalysed by glycyl-tRNA synthetase: glyS (HBNXHr_0134).
- L-Histidine => L-Histidyl-tRNA(His). ATP + L-Histidine + tRNA(His) <=> AMP + Diphosphate + L-Histidyl-tRNA(His) (R03655, EC 6.1.1.21). Catalysed by histidyl-tRNA synthetase: hisS (HBNXHr_2518).
- L-Isoleucine => L-Isoleucyl-tRNA(Ile). ATP + L-Isoleucine + tRNA(Ile) <=> AMP + Diphosphate + L-Isoleucyl-tRNA(Ile) (R03656, EC 6.1.1.5). Catalysed by isoleucyl-tRNA synthetase: ileS (HBNXHr_2664).
- L-Leucine => L-Leucyl-tRNA. ATP + L-Leucine + tRNA(Leu) <=> AMP + Diphosphate + L-Leucyl-tRNA (R03657, EC 6.1.1.4). Catalysed by leucyl-tRNA synthetase: valS2 (HBNXHr_1641), leuS (HBNXHr_2812).
- L-Lysine => L-Lysyl-tRNA. ATP + L-Lysine + tRNA(Lys) <=> AMP + Diphosphate + L-Lysyl-tRNA (R03658, EC 6.1.1.6). Catalysed by lysyl-tRNA synthetase, class I: lysS (HBNXHr_2531).
- L-Methionine => L-Methionyl-tRNA. ATP + L-Methionine + tRNA(Met) <=> AMP + Diphosphate + L-Methionyl-tRNA (R03659, EC 6.1.1.10). Catalysed by methionyl-tRNA synthetase: metG (HBNXHr_1647).
- L-Phenylalanine => L-Phenylalanyl-tRNA(Phe). ATP + L-Phenylalanine + tRNA(Phe) <=> AMP + Diphosphate + L-Phenylalanyl-tRNA(Phe) (R03660, EC 6.1.1.20). Catalysed by phenylalanyl-tRNA synthetase alpha chain: pheS (HBNXHr_2755); phenylalanyl-tRNA synthetase beta chain: pheT (HBNXHr_2754).
- L-Proline => L-Prolyl-tRNA(Pro). ATP + L-Proline + tRNA(Pro) <=> AMP + Diphosphate + L-Prolyl-tRNA(Pro) (R03661, EC 6.1.1.15). Catalysed by prolyl-tRNA synthetase: proS (HBNXHr_1871).
- L-Serine => L-Seryl-tRNA(Ser). ATP + L-Serine + tRNA(Ser) <=> AMP + Diphosphate + L-Seryl-tRNA(Ser) (R03662, EC 6.1.1.11). Catalysed by seryl-tRNA synthetase: serS (HBNXHr_2732).
- L-Threonine => L-Threonyl-tRNA(Thr). ATP + L-Threonine + tRNA(Thr) <=> AMP + Diphosphate + L-Threonyl-tRNA(Thr) (R03663, EC 6.1.1.3). Catalysed by threonyl-tRNA synthetase: thrS (HBNXHr_1132).
- L-Tryptophan => L-Tryptophanyl-tRNA(Trp). ATP + L-Tryptophan + tRNA(Trp) <=> AMP + Diphosphate + L-Tryptophanyl-tRNA(Trp) (R03664, EC 6.1.1.2). Catalysed by tryptophanyl-tRNA synthetase: trpS (HBNXHr_2758).
- L-Valine => L-Valyl-tRNA(Val). ATP + L-Valine + tRNA(Val) <=> AMP + Diphosphate + L-Valyl-tRNA(Val) (R03665, EC 6.1.1.9). Catalysed by valyl-tRNA synthetase: valS (HBNXHr_1514).
- L-Aspartate => L-Aspartyl-tRNA(Asp). tRNA(Asp) + L-Aspartate + ATP <=> L-Aspartyl-tRNA(Asp) + Diphosphate + AMP (R05577, EC 6.1.1.23). Catalysed by nondiscriminating aspartyl-tRNA synthetase: aspC.
- L-Glutamate => L-Glutamyl-tRNA(Glu). tRNA(Glu) + L-Glutamate + ATP <=> L-Glutamyl-tRNA(Glu) + Diphosphate + AMP (R05578, EC 6.1.1.17). Catalysed by glutamyl-tRNA synthetase: gltX (HBNXHr_2472).
- L-Serine => L-Seryl-tRNA(Sec). ATP + L-Serine + tRNA(Sec) <=> AMP + Diphosphate + L-Seryl-tRNA(Sec) (R08218, EC 6.1.1.11). Catalysed by seryl-tRNA synthetase: serS.

Other genes on the map
- HBNXHr_1782: tRNA-Trp [K14235]
- HBNXHr_2144: tRNA-Tyr [K14236]
